# Bacterial secretion system - Mucilaginibacter celer
KEGG pathway muh03070
Organism: Mucilaginibacter celer (Prokaryotes > Bacteria > Bacteroidota > Mucilaginibacter)
Derived from the reference map by orthology, which does not show that the pathway is active here.
Class: Environmental Information Processing > Membrane transport

[Genes]
  HYN43_026975: TolC family protein [K12340]
  HYN43_005820: TolC family protein [K12340]
  HYN43_022115: TolC family protein [K12340]
  HYN43_010010: TolC family protein [K12340]
  HYN43_005645: TolC family protein [K12340]
  HYN43_023415: TolC family protein [K12340]
  HYN43_015285: TolC family protein [K12340]
  HYN43_002995: TolC family protein [K12340]
  HYN43_004655: TolC family protein [K12340]
  HYN43_022225: TolC family protein [K12340]
  HYN43_016775: TolC family protein [K12340]
  HYN43_023705: TolC family protein [K12340]
  HYN43_005005: protein translocase subunit SecDF [K12257]
  secE (HYN43_018295): preprotein translocase subunit SecE [K03073]
  secG (HYN43_020100): preprotein translocase subunit SecG [K03075]
  secY (HYN43_028205): preprotein translocase subunit SecY [K03076]
  yajC (HYN43_017335): preprotein translocase subunit YajC [K03210]
  yidC (HYN43_005195): membrane protein insertase YidC [K03217]
  secA (HYN43_019700): preprotein translocase subunit SecA [K03070; EC 7.4.2.8]
  ftsY (HYN43_021795): signal recognition particle-docking protein FtsY [K03110]
  HYN43_024160: signal recognition particle protein [K03106; EC 3.6.5.4]
  tatA (HYN43_013285): twin-arginine translocase TatA/TatE family subunit [K03116]
  tatA (HYN43_020160): twin-arginine translocase TatA/TatE family subunit [K03116]
  HYN43_020165: twin-arginine translocase TatA/TatE family subunit [K03116]
  tatC (HYN43_025695): twin-arginine translocase subunit TatC [K03118]
  HYN43_015895: type IV secretory system conjugative DNA transfer family protein [K03205; EC 7.4.2.8]
  HYN43_006515: DUF2345 domain-containing protein [K11904]
